A KEGG organism pathway
Organism: Jatrophihabitans sp. GAS493 (Prokaryotes > Bacteria > Actinomycetota > Jatrophihabitans)
Genes are placed on KEGG's reference pathway by orthology. The organism may not use every step.
Only part of this genome's gene assignments is listed here.

[Reactions]
  Cholesterol => Cholest-4-en-3-one. Cholesterol + Oxygen <=> Cholest-4-en-3-one + Hydrogen peroxide (R01459, EC 1.1.3.6). Catalysed by cholesterol oxidase: SAMN05892883_1199.
  3-[(3aS,4S,5R,7aS)-5-Hydroxy-7a-methyl-1-oxooctahydro-1H-inden-4-yl]-3-oxopropanoyl-CoA => Acetyl-CoA + (3aS,4S,5R,7aS)-5-Hydroxy-7a-methyl-1-oxooctahydro-1H-indene-4-carboxyl-CoA. 3-[(3aS,4S,5R,7aS)-5-Hydroxy-7a-methyl-1-oxooctahydro-1H-inden-4-yl]-3-oxopropanoyl-CoA + CoA <=> (3aS,4S,5R,7aS)-5-Hydroxy-7a-methyl-1-oxooctahydro-1H-indene-4-carboxyl-CoA + Acetyl-CoA (R13479, EC 2.3.1.16). Catalysed by acetyl-CoA acyltransferase: SAMN05892883_1278, SAMN05892883_3827.
  9-Carboxy-6-methyl-3,7-dioxononanoyl-CoA => Acetyl-CoA + 7-Carboxy-4-methyl-5-oxoheptanoyl-CoA. 9-Carboxy-6-methyl-3,7-dioxononanoyl-CoA + CoA <=> 7-Carboxy-4-methyl-5-oxoheptanoyl-CoA + Acetyl-CoA (R13483, EC 2.3.1.16). Catalysed by acetyl-CoA acyltransferase: SAMN05892883_1278, SAMN05892883_3827.
  Delta4-Dafachronic acid => (25S)-3-Oxocholest-4-en-26-oyl-CoA. ATP + Delta4-Dafachronic acid + CoA <=> AMP + Diphosphate + (25S)-3-Oxocholest-4-en-26-oyl-CoA (R10770, EC 6.2.1.42). Catalysed by 3-oxocholest-4-en-26-oate---CoA ligase: SAMN05892883_3234.
  (25R)-3-Oxocholest-4-en-26-oate => (25R)-3-Oxocholest-4-en-26-oyl-CoA. (25R)-3-Oxocholest-4-en-26-oate + ATP + CoA <=> (25R)-3-Oxocholest-4-en-26-oyl-CoA + AMP + Diphosphate (R13461, EC 6.2.1.42). Catalysed by 3-oxocholest-4-en-26-oate---CoA ligase: SAMN05892883_3234.
  3,24-Dioxocholest-4-en-26-oyl-CoA => Propanoyl-CoA + 3-Oxochol-4-en-24-oyl-CoA. 3,24-Dioxocholest-4-en-26-oyl-CoA + CoA <=> 3-Oxochol-4-en-24-oyl-CoA + Propanoyl-CoA (R13467, EC 2.3.1.16). Catalysed by acetyl-CoA acyltransferase: SAMN05892883_1278, SAMN05892883_3827.
  3,22-Dioxochol-4-en-24-oyl-CoA => Acetyl-CoA + 3-Oxopregnene-20-carboxyl-CoA. 3,22-Dioxochol-4-en-24-oyl-CoA + CoA <=> 3-Oxopregnene-20-carboxyl-CoA + Acetyl-CoA (R13471, EC 2.3.1.16). Catalysed by acetyl-CoA acyltransferase: SAMN05892883_1278, SAMN05892883_3827.

Name of this pathway: Steroid degradation - Jatrophihabitans sp. GAS493
KEGG pathway jat00984
Class: Metabolism > Xenobiotics biodegradation and metabolism
